Pathway: Fatty acid biosynthesis - Pedobacter roseus
KEGG pathway proe00061
Organism: Pedobacter roseus (Prokaryotes > Bacteria > Bacteroidota > Pedobacter)
The steps and any description are KEGG's general ones. This genome's genes are matched to them by orthology.
Class: Metabolism > Lipid metabolism

## Fatty acid biosynthesis, elongation (module M00083, complete in this genome)
Step 1: Acetyl-[acyl-carrier protein] + Malonyl-[acyl-carrier protein] => Acetoacetyl-[acp]. Acetyl-[acyl-carrier protein] + Malonyl-[acyl-carrier protein] <=> Acetoacetyl-[acp] + CO2 + Acyl-carrier protein (R04355, EC 2.3.1.179). Catalysed by 3-oxoacyl-[acyl-carrier-protein] synthase II: fabF (H9L23_19930), fabF (H9L23_11440).
Step 2: Acetoacetyl-[acp] <=> (3R)-3-Hydroxybutanoyl-[acyl-carrier protein]. (3R)-3-Hydroxybutanoyl-[acyl-carrier protein] + NADP+ <=> Acetoacetyl-[acp] + NADPH + H+ (R04533, EC 1.1.1.100). Catalysed by 3-oxoacyl-[acyl-carrier protein] reductase: fabG (H9L23_16755), H9L23_00320, H9L23_07960.
Step 3: (3R)-3-Hydroxybutanoyl-[acyl-carrier protein] <=> But-2-enoyl-[acyl-carrier protein]. (3R)-3-Hydroxybutanoyl-[acyl-carrier protein] <=> But-2-enoyl-[acyl-carrier protein] + H2O (R04428, EC 4.2.1.59). Catalysed by 3-hydroxyacyl-[acyl-carrier-protein] dehydratase: H9L23_17845.
Step 4: But-2-enoyl-[acyl-carrier protein] <=> Butyryl-[acp]. Butyryl-[acp] + NAD+ <=> But-2-enoyl-[acyl-carrier protein] + NADH + H+ (R04429, EC 1.3.1.9). Catalysed by enoyl-[acyl-carrier protein] reductase / trans-2-enoyl-CoA reductase (NAD+): H9L23_25095; enoyl-[acyl-carrier protein] reductase II: H9L23_20270.
Step 5: Butyryl-[acp] + Malonyl-[acyl-carrier protein] => 3-Oxohexanoyl-[acp]. Butyryl-[acp] + Malonyl-[acyl-carrier protein] <=> 3-Oxohexanoyl-[acp] + CO2 + Acyl-carrier protein (R04952, EC 2.3.1.179). Catalysed by 3-oxoacyl-[acyl-carrier-protein] synthase II: fabF.
Step 6: 3-Oxohexanoyl-[acp] <=> (3R)-3-Hydroxyhexanoyl-[acyl-carrier protein]. (3R)-3-Hydroxyhexanoyl-[acyl-carrier protein] + NADP+ <=> 3-Oxohexanoyl-[acp] + NADPH + H+ (R04953, EC 1.1.1.100). Catalysed by 3-oxoacyl-[acyl-carrier protein] reductase: fabG, H9L23_00320, H9L23_07960.
Step 7: (3R)-3-Hydroxyhexanoyl-[acyl-carrier protein] <=> trans-Hex-2-enoyl-[acp]. (3R)-3-Hydroxyhexanoyl-[acyl-carrier protein] <=> trans-Hex-2-enoyl-[acp] + H2O (R04954, EC 4.2.1.59). Catalysed by 3-hydroxyacyl-[acyl-carrier-protein] dehydratase: H9L23_17845.
Step 8: trans-Hex-2-enoyl-[acp] <=> Hexanoyl-[acp]. Hexanoyl-[acp] + NAD+ <=> trans-Hex-2-enoyl-[acp] + NADH + H+ (R04955, EC 1.3.1.9). Catalysed by enoyl-[acyl-carrier protein] reductase / trans-2-enoyl-CoA reductase (NAD+): H9L23_25095; enoyl-[acyl-carrier protein] reductase II: H9L23_20270.
Step 9: Hexanoyl-[acp] + Malonyl-[acyl-carrier protein] => 3-Oxooctanoyl-[acp]. Hexanoyl-[acp] + Malonyl-[acyl-carrier protein] <=> 3-Oxooctanoyl-[acp] + CO2 + Acyl-carrier protein (R04957, EC 2.3.1.179). Catalysed by 3-oxoacyl-[acyl-carrier-protein] synthase II: fabF.
Step 10: 3-Oxooctanoyl-[acp] <=> (3R)-3-Hydroxyoctanoyl-[acyl-carrier protein]. (3R)-3-Hydroxyoctanoyl-[acyl-carrier protein] + NADP+ <=> 3-Oxooctanoyl-[acp] + NADPH + H+ (R04536, EC 1.1.1.100). Catalysed by 3-oxoacyl-[acyl-carrier protein] reductase: fabG, H9L23_00320, H9L23_07960.
Step 11: (3R)-3-Hydroxyoctanoyl-[acyl-carrier protein] <=> trans-Oct-2-enoyl-[acp]. (3R)-3-Hydroxyoctanoyl-[acyl-carrier protein] <=> trans-Oct-2-enoyl-[acp] + H2O (R04537, EC 4.2.1.59). Catalysed by 3-hydroxyacyl-[acyl-carrier-protein] dehydratase: H9L23_17845.
Step 12: trans-Oct-2-enoyl-[acp] <=> Octanoyl-[acp]. Octanoyl-[acp] + NAD+ <=> trans-Oct-2-enoyl-[acp] + NADH + H+ (R04958, EC 1.3.1.9). Catalysed by enoyl-[acyl-carrier protein] reductase / trans-2-enoyl-CoA reductase (NAD+): H9L23_25095; enoyl-[acyl-carrier protein] reductase II: H9L23_20270.
Step 13: Octanoyl-[acp] + Malonyl-[acyl-carrier protein] => 3-Oxodecanoyl-[acp]. Octanoyl-[acp] + Malonyl-[acyl-carrier protein] <=> 3-Oxodecanoyl-[acp] + CO2 + Acyl-carrier protein (R04960, EC 2.3.1.179). Catalysed by 3-oxoacyl-[acyl-carrier-protein] synthase II: fabF.
Step 14: 3-Oxodecanoyl-[acp] <=> (3R)-3-Hydroxydecanoyl-[acyl-carrier protein]. (3R)-3-Hydroxydecanoyl-[acyl-carrier protein] + NADP+ <=> 3-Oxodecanoyl-[acp] + NADPH (R04534, EC 1.1.1.100). Catalysed by 3-oxoacyl-[acyl-carrier protein] reductase: fabG, H9L23_00320, H9L23_07960.
Step 15: (3R)-3-Hydroxydecanoyl-[acyl-carrier protein] <=> trans-Dec-2-enoyl-[acp]. (3R)-3-Hydroxydecanoyl-[acyl-carrier protein] <=> trans-Dec-2-enoyl-[acp] + H2O (R04535, EC 4.2.1.59). Catalysed by 3-hydroxyacyl-[acyl-carrier-protein] dehydratase: H9L23_17845.
Step 16: trans-Dec-2-enoyl-[acp] <=> Decanoyl-[acp]. Decanoyl-[acp] + NAD+ <=> trans-Dec-2-enoyl-[acp] + NADH + H+ (R04961, EC 1.3.1.9). Catalysed by enoyl-[acyl-carrier protein] reductase / trans-2-enoyl-CoA reductase (NAD+): H9L23_25095; enoyl-[acyl-carrier protein] reductase II: H9L23_20270.
Step 17: Decanoyl-[acp] + Malonyl-[acyl-carrier protein] => 3-Oxododecanoyl-[acp]. Decanoyl-[acp] + Malonyl-[acyl-carrier protein] <=> 3-Oxododecanoyl-[acp] + CO2 + Acyl-carrier protein (R04963, EC 2.3.1.179). Catalysed by 3-oxoacyl-[acyl-carrier-protein] synthase II: fabF.
Step 18: 3-Oxododecanoyl-[acp] <=> (3R)-3-Hydroxydodecanoyl-[acyl-carrier protein]. (3R)-3-Hydroxydodecanoyl-[acyl-carrier protein] + NADP+ <=> 3-Oxododecanoyl-[acp] + NADPH + H+ (R04964, EC 1.1.1.100). Catalysed by 3-oxoacyl-[acyl-carrier protein] reductase: fabG, H9L23_00320, H9L23_07960.
Step 19: (3R)-3-Hydroxydodecanoyl-[acyl-carrier protein] <=> trans-Dodec-2-enoyl-[acp]. (3R)-3-Hydroxydodecanoyl-[acyl-carrier protein] <=> trans-Dodec-2-enoyl-[acp] + H2O (R04965, EC 4.2.1.59). Catalysed by 3-hydroxyacyl-[acyl-carrier-protein] dehydratase: H9L23_17845.
Step 20: trans-Dodec-2-enoyl-[acp] <=> Dodecanoyl-[acyl-carrier protein]. Dodecanoyl-[acyl-carrier protein] + NAD+ <=> trans-Dodec-2-enoyl-[acp] + NADH + H+ (R04724, EC 1.3.1.9). Catalysed by enoyl-[acyl-carrier protein] reductase / trans-2-enoyl-CoA reductase (NAD+): H9L23_25095; enoyl-[acyl-carrier protein] reductase II: H9L23_20270.
Step 21: Dodecanoyl-[acyl-carrier protein] + Malonyl-[acyl-carrier protein] => 3-Oxotetradecanoyl-[acp]. Dodecanoyl-[acyl-carrier protein] + Malonyl-[acyl-carrier protein] <=> 3-Oxotetradecanoyl-[acp] + CO2 + Acyl-carrier protein (R04726, EC 2.3.1.179). Catalysed by 3-oxoacyl-[acyl-carrier-protein] synthase II: fabF.
Step 22: 3-Oxotetradecanoyl-[acp] <=> (3R)-3-Hydroxytetradecanoyl-[acyl-carrier protein]. (3R)-3-Hydroxytetradecanoyl-[acyl-carrier protein] + NADP+ <=> 3-Oxotetradecanoyl-[acp] + NADPH + H+ (R04566, EC 1.1.1.100). Catalysed by 3-oxoacyl-[acyl-carrier protein] reductase: fabG, H9L23_00320, H9L23_07960.
Step 23: (3R)-3-Hydroxytetradecanoyl-[acyl-carrier protein] <=> trans-Tetradec-2-enoyl-[acp]. (3R)-3-Hydroxytetradecanoyl-[acyl-carrier protein] <=> trans-Tetradec-2-enoyl-[acp] + H2O (R04568, EC 4.2.1.59). Catalysed by 3-hydroxyacyl-[acyl-carrier-protein] dehydratase: H9L23_17845.
Step 24: trans-Tetradec-2-enoyl-[acp] <=> Tetradecanoyl-[acp]. Tetradecanoyl-[acp] + NAD+ <=> trans-Tetradec-2-enoyl-[acp] + NADH + H+ (R04966, EC 1.3.1.9). Catalysed by enoyl-[acyl-carrier protein] reductase / trans-2-enoyl-CoA reductase (NAD+): H9L23_25095; enoyl-[acyl-carrier protein] reductase II: H9L23_20270.
Step 25: Tetradecanoyl-[acp] + Malonyl-[acyl-carrier protein] => 3-Oxohexadecanoyl-[acp]. Tetradecanoyl-[acp] + Malonyl-[acyl-carrier protein] <=> 3-Oxohexadecanoyl-[acp] + CO2 + Acyl-carrier protein (R04968, EC 2.3.1.179). Catalysed by 3-oxoacyl-[acyl-carrier-protein] synthase II: fabF.
Step 26: 3-Oxohexadecanoyl-[acp] <=> (3R)-3-Hydroxypalmitoyl-[acyl-carrier protein]. (3R)-3-Hydroxypalmitoyl-[acyl-carrier protein] + NADP+ <=> 3-Oxohexadecanoyl-[acp] + NADPH + H+ (R04543, EC 1.1.1.100). Catalysed by 3-oxoacyl-[acyl-carrier protein] reductase: fabG, H9L23_00320, H9L23_07960.
Step 27: (3R)-3-Hydroxypalmitoyl-[acyl-carrier protein] <=> trans-Hexadec-2-enoyl-[acp]. (3R)-3-Hydroxypalmitoyl-[acyl-carrier protein] <=> trans-Hexadec-2-enoyl-[acp] + H2O (R04544, EC 4.2.1.59). Catalysed by 3-hydroxyacyl-[acyl-carrier-protein] dehydratase: H9L23_17845.
Step 28: trans-Hexadec-2-enoyl-[acp] <=> Hexadecanoyl-[acp]. Hexadecanoyl-[acp] + NAD+ <=> trans-Hexadec-2-enoyl-[acp] + NADH + H+ (R04969, EC 1.3.1.9). Catalysed by enoyl-[acyl-carrier protein] reductase / trans-2-enoyl-CoA reductase (NAD+): H9L23_25095; enoyl-[acyl-carrier protein] reductase II: H9L23_20270.

## Fatty acid biosynthesis, initiation (module M00082, complete in this genome)
Step 1: Acetyl-CoA <=> Malonyl-CoA. ATP + Acetyl-CoA + HCO3- <=> ADP + Orthophosphate + Malonyl-CoA (R00742, EC 6.4.1.2). Catalysed by acetyl-CoA carboxylase, biotin carboxylase subunit: accC (H9L23_19610), accC (H9L23_03135); acetyl-CoA carboxylase carboxyl transferase subunit alpha: H9L23_25700; acetyl-CoA carboxylase carboxyl transferase subunit beta: H9L23_14340; acetyl-CoA carboxylase biotin carboxyl carrier protein: accB (H9L23_19605).
Step 2: Malonyl-CoA => Malonyl-[acyl-carrier protein]. Malonyl-CoA + Acyl-carrier protein <=> CoA + Malonyl-[acyl-carrier protein] (R01626, EC 2.3.1.39). Catalysed by [acyl-carrier-protein] S-malonyltransferase: fabD (H9L23_22890).
Step 3: From the substrate of step 1: Acetyl-CoA => Acetyl-[acyl-carrier protein]. Reaction R01624. No gene is listed for this step.
Step 4: Acetyl-[acyl-carrier protein] + Malonyl-[acyl-carrier protein] => Acetoacetyl-[acp]. Reaction R04355 (fabF), as in step 1 of module M00083.
* Alternative to steps 3-4: Acetyl-CoA + Malonyl-[acyl-carrier protein] => Acetoacetyl-[acp]. Acetyl-CoA + Malonyl-[acyl-carrier protein] <=> Acetoacetyl-[acp] + CoA + CO2 (R10707, EC 2.3.1.180). Catalysed by 3-oxoacyl-[acyl-carrier-protein] synthase III: H9L23_19550, H9L23_19600, H9L23_22040.

## Further reactions
* Hexadecanoic acid => Palmitoyl-CoA. ATP + Hexadecanoic acid + CoA <=> AMP + Palmitoyl-CoA + Diphosphate (R01280, EC 6.2.1.3). Catalysed by long-chain-fatty-acid---CoA ligase: H9L23_13055, H9L23_18890.
* Acyl-[acyl-carrier protein] + Malonyl-[acyl-carrier protein] => 3-Oxoacyl-[acyl-carrier protein]. Acyl-[acyl-carrier protein] + Malonyl-[acyl-carrier protein] <=> 3-Oxoacyl-[acyl-carrier protein] + CO2 + Acyl-carrier protein (R02768, EC 2.3.1.179). Catalysed by 3-oxoacyl-[acyl-carrier-protein] synthase II: fabF.
* 3-Oxoacyl-[acyl-carrier protein] <=> (3R)-3-Hydroxyacyl-[acyl-carrier protein]. (3R)-3-Hydroxyacyl-[acyl-carrier protein] + NADP+ <=> 3-Oxoacyl-[acyl-carrier protein] + NADPH + H+ (R02767, EC 1.1.1.100). Catalysed by 3-oxoacyl-[acyl-carrier protein] reductase: fabG, H9L23_00320, H9L23_07960.
* (3R)-3-Hydroxyacyl-[acyl-carrier protein] <=> trans-2,3-Dehydroacyl-[acyl-carrier protein]. (3R)-3-Hydroxyacyl-[acyl-carrier protein] <=> trans-2,3-Dehydroacyl-[acyl-carrier protein] + H2O (R10208, EC 4.2.1.59). Catalysed by 3-hydroxyacyl-[acyl-carrier-protein] dehydratase: H9L23_17845.
* trans-2,3-Dehydroacyl-[acyl-carrier protein] <=> Acyl-[acyl-carrier protein]. Acyl-[acyl-carrier protein] + NAD+ <=> trans-2,3-Dehydroacyl-[acyl-carrier protein] + NADH + H+ (R01403, EC 1.3.1.9). Catalysed by enoyl-[acyl-carrier protein] reductase / trans-2-enoyl-CoA reductase (NAD+): H9L23_25095; enoyl-[acyl-carrier protein] reductase II: H9L23_20270.
* Hexadecanoyl-[acp] + Malonyl-[acyl-carrier protein] => 3-Oxostearoyl-[acp]. Hexadecanoyl-[acp] + Malonyl-[acyl-carrier protein] <=> 3-Oxostearoyl-[acp] + Acyl-carrier protein + CO2 (R07762, EC 2.3.1.179). Catalysed by 3-oxoacyl-[acyl-carrier-protein] synthase II: fabF.
* 3-Oxostearoyl-[acp] <=> (3R)-3-Hydroxyoctadecanoyl-[acyl-carrier protein]. 3-Oxostearoyl-[acp] + NADPH + H+ <=> (3R)-3-Hydroxyoctadecanoyl-[acyl-carrier protein] + NADP+ (R07763, EC 1.1.1.100). Catalysed by 3-oxoacyl-[acyl-carrier protein] reductase: fabG, H9L23_00320, H9L23_07960.
* (3R)-3-Hydroxyoctadecanoyl-[acyl-carrier protein] <=> (2E)-Octadecenoyl-[acp]. (3R)-3-Hydroxyoctadecanoyl-[acyl-carrier protein] <=> (2E)-Octadecenoyl-[acp] + H2O (R07764, EC 2.3.1.-, 4.2.1.-). Catalysed by 3-hydroxyacyl-[acyl-carrier-protein] dehydratase: H9L23_17845.
* (2E)-Octadecenoyl-[acp] <=> Octadecanoyl-[acyl-carrier protein]. (2E)-Octadecenoyl-[acp] + NADH + H+ <=> Octadecanoyl-[acyl-carrier protein] + NAD+ (R07765, EC 1.3.1.9). Catalysed by enoyl-[acyl-carrier protein] reductase II: H9L23_20270.
* Octadecanoyl-[acyl-carrier protein] => Oleoyl-[acyl-carrier protein]. Octadecanoyl-[acyl-carrier protein] + 2 Reduced ferredoxin + Oxygen + 2 H+ <=> Oleoyl-[acyl-carrier protein] + 2 Oxidized ferredoxin + 2 H2O (R03370, EC 1.14.19.2). Catalysed by acyl-[acyl-carrier protein] desaturase: H9L23_00130.
* Hexadecanoyl-[acp] => Hexadecenoyl-[acyl-carrier protein]. Hexadecanoyl-[acp] + 2 Reduced ferredoxin + Oxygen + 2 H+ <=> Hexadecenoyl-[acyl-carrier protein] + 2 Oxidized ferredoxin + 2 H2O (R08161, EC 1.14.19.2). Catalysed by acyl-[acyl-carrier protein] desaturase: H9L23_00130.
* Long-chain fatty acid => Long-chain acyl-CoA. ATP + Long-chain fatty acid + CoA <=> AMP + Diphosphate + Long-chain acyl-CoA (R00390, EC 6.2.1.3). Catalysed by long-chain-fatty-acid---CoA ligase: H9L23_13055, H9L23_18890.

## Other genes on the map
* H9L23_14855: acyl carrier protein [K02078]
* H9L23_17855: acyl carrier protein [K02078]
* H9L23_19925: acyl carrier protein [K02078]

## Modules complete in this genome
* beta-Oxidation, acyl-CoA synthesis (M00086)
* Fatty acid biosynthesis, initiation (M00082)
* Fatty acid biosynthesis, elongation (M00083)
